XMP biosynthesis via de novo pathway in Thermococcus radiotolerans

Class: Purine metabolism. Proteins placed by automatic annotation (unreviewed entries).

Sub-pathway: XMP from IMP
Step 1 of 1: IMP dehydrogenase (EC 1.1.1.205). Genes: guaB (A3L10_09765, A0A2Z2N018)
  IMP + NAD(+) + H2O = XMP + NADH + H(+) [RHEA:11708]
